Organism: Fonsecaea pedrosoi CBS 271.37. Proteins placed by automatic annotation (unreviewed entries).

Other members. Genes: Z517_02649 (A0A0D2HG42)

Pathway: IMP biosynthesis via salvage pathway (purine metabolism) in Fonsecaea pedrosoi CBS 271.37.
